Lipopolysaccharide biosynthesis in Trinickia fusca

Class: Bacterial outer membrane biogenesis. Proteins placed by automatic annotation (unreviewed entries).

Member: 3-deoxy-8-phosphooctulonate synthase (EC 2.5.1.55). Genes: kdsA (D7S89_04790, A0A494XL13)
  D-arabinose 5-phosphate + phosphoenolpyruvate + H2O = 3-deoxy-alpha-D-manno-2-octulosonate-8-phosphate + phosphate [RHEA:14053]
